Pathway: Toll and Imd signaling pathway - Scyliorhinus torazame (cloudy catshark)
KEGG pathway stoz04624
Organism: Scyliorhinus torazame (cloudy catshark) (Eukaryotes > Animals > other Vertebrates > Cartilaginous fishes)
Genes are placed on KEGG's reference pathway by orthology. The organism may not use every step.
Only part of this genome's gene assignments is listed here.
Class: Organismal Systems > Immune system

## Interactions and regulation (reference wiring, genes placed by orthology)
ube2d1b group (ube2d1b, ube2d2, 140396796 [UBE2D], 140408250 [UBE2D]) binds ube2v2.
ube2v2 binds ube2na.
map3k7 activates map2k7 by phosphorylation.
map2k7 activates mapk8a/mapk10/140426960 [JNK] by phosphorylation.

## Genes
map3k7 (140410827): mitogen-activated protein kinase kinase kinase 7 [K04427; EC 2.7.11.25]
map2k7 (140403368): mitogen-activated protein kinase kinase 7 [K04431; EC 2.7.12.2]
140394130: mitogen-activated protein kinase kinase 3 [K04432; EC 2.7.12.2]
mapk8a (140403620): mitogen-activated protein kinase 8/9/10 (c-Jun N-terminal kinase) [K04440; EC 2.7.11.24]
mapk10 (140408702): mitogen-activated protein kinase 8/9/10 (c-Jun N-terminal kinase) [K04440; EC 2.7.11.24]
140426960: mitogen-activated protein kinase 8/9/10 (c-Jun N-terminal kinase) [K04440; EC 2.7.11.24]
jun (140426349): transcription factor AP-1 [K04448]
ube2d1b (140393008): ubiquitin-conjugating enzyme E2 D [K06689; EC 2.3.2.23]
140396796: ubiquitin-conjugating enzyme E2 D [K06689; EC 2.3.2.23]
140408250: ubiquitin-conjugating enzyme E2 D [K06689; EC 2.3.2.23]
ube2d2 (140426932): ubiquitin-conjugating enzyme E2 D [K06689; EC 2.3.2.23]
ube2na (140388147): ubiquitin-conjugating enzyme E2 N [K10580; EC 2.3.2.23]
ube2v2 (140385549): ubiquitin-conjugating enzyme E2 variant [K10704]
faf1 (140426318): FAS-associated factor 1 [K20703]
